MapMan bin: Coenzyme metabolism > chlorophyll metabolism > chlorophyll catabolism > PAO-phyllobilin pathway > magnesium dechelatase (SGR)
Species: Saccharum spontaneum
Database: MapMan bin assignment (PLAZA 5.0)
Identifier: 7.13.2.5.1
Parent bin: Coenzyme metabolism > chlorophyll metabolism > chlorophyll catabolism > PAO-phyllobilin pathway

Genes assigned to this bin (8):
Sspon.02G0009380-3C, Sspon.02G0009380-1A, Sspon.05G0008230-4D, Sspon.05G0000070-1A, Sspon.02G0009380-4D, Sspon.05G0008230-3C, Sspon.05G0008230-2B, Sspon.02G0009380-2B
